Organism: Cucumis sativus L.
Source: MapMan bin assignment (PLAZA 5.0)

Genes assigned to this bin (2):
- CsaV3_UNG097730
- CsaV3_3G023160

MapMan bin: Vesicle trafficking > Golgi-ER retrograde trafficking > protein cargo receptor activities > cargo receptor (PDI-C)
Identifier: 22.2.2.3
Parent bin: Vesicle trafficking > Golgi-ER retrograde trafficking > protein cargo receptor activities
